Clusters of the STRING functional association network
Organism: Lupinus angustifolius

Mixed, incl. Scopolin beta-glucosidase activity, and Glycosyl hydrolases family 9, Asp/Glu active sites: TanjilG_00591, TanjilG_20180, TanjilG_23014, TanjilG_27392, TanjilG_14537, TanjilG_29384, TanjilG_24456, TanjilG_14305, TanjilG_24350, TanjilG_19349, TanjilG_13981, TanjilG_06120, TanjilG_26743, TanjilG_05358, TanjilG_31351, TanjilG_30873, TanjilG_03827, TanjilG_17883, TanjilG_27131, TanjilG_17223, TanjilG_17236, TanjilG_26406, TanjilG_23505, TanjilG_05241, TanjilG_02967, TanjilG_03342, TanjilG_03413, TanjilG_01220, TanjilG_32070, TanjilG_28010, TanjilG_15426, TanjilG_08139, TanjilG_31782, TanjilG_28646, TanjilG_22502, TanjilG_13193, TanjilG_25273
Scopolin beta-glucosidase activity, and Glycosyl hydrolases family 9, Asp/Glu active sites: TanjilG_00591, TanjilG_20180, TanjilG_23014, TanjilG_27392, TanjilG_14537, TanjilG_29384, TanjilG_24456, TanjilG_14305, TanjilG_19349, TanjilG_13981, TanjilG_06120, TanjilG_05358, TanjilG_31351, TanjilG_30873, TanjilG_03827, TanjilG_17883, TanjilG_17236, TanjilG_26406, TanjilG_23505, TanjilG_05241, TanjilG_02967, TanjilG_03342, TanjilG_03413, TanjilG_01220, TanjilG_32070, TanjilG_28010, TanjilG_15426, TanjilG_31782, TanjilG_22502, TanjilG_13193, TanjilG_25273
Scopolin beta-glucosidase activity, and Glycosyl hydrolases family 9, Asp/Glu active sites: TanjilG_00591, TanjilG_20180, TanjilG_23014, TanjilG_27392, TanjilG_14537, TanjilG_29384, TanjilG_24456, TanjilG_14305, TanjilG_19349, TanjilG_13981, TanjilG_06120, TanjilG_31351, TanjilG_30873, TanjilG_03827, TanjilG_17236, TanjilG_26406, TanjilG_23505, TanjilG_05241, TanjilG_02967, TanjilG_03342, TanjilG_01220, TanjilG_32070, TanjilG_28010, TanjilG_15426, TanjilG_22502, TanjilG_13193
Mixed, incl. Glycosyl hydrolases family 1, N-terminal conserved site, and Glycoside hydrolase, family 3, active site: TanjilG_00591, TanjilG_20180, TanjilG_23014, TanjilG_27392, TanjilG_14537, TanjilG_29384, TanjilG_24456, TanjilG_14305, TanjilG_06120, TanjilG_30873, TanjilG_03827, TanjilG_17236, TanjilG_26406, TanjilG_23505, TanjilG_05241, TanjilG_02967, TanjilG_03342, TanjilG_28010, TanjilG_15426, TanjilG_22502, TanjilG_13193
Glycosyl hydrolases family 1, N-terminal conserved site, and Cyanoamino acid metabolism: TanjilG_23014, TanjilG_27392, TanjilG_14537, TanjilG_29384, TanjilG_24456, TanjilG_14305, TanjilG_06120, TanjilG_03827, TanjilG_17236, TanjilG_23505, TanjilG_05241, TanjilG_02967, TanjilG_03342, TanjilG_22502, TanjilG_13193
Glycosyl hydrolases family 1, N-terminal conserved site: TanjilG_23014, TanjilG_29384, TanjilG_24456, TanjilG_14305, TanjilG_06120, TanjilG_17236, TanjilG_23505, TanjilG_02967, TanjilG_03342, TanjilG_13193
Glycosyl hydrolases family 1, N-terminal conserved site, and Glucose-methanol-choline oxidoreductase: TanjilG_23014, TanjilG_24456, TanjilG_06120, TanjilG_03342, TanjilG_13193
Mixed, incl. Ribosomal protein S21, and Mitochondrial ribosome: TanjilG_00358, TanjilG_26646, TanjilG_25413, TanjilG_25120, TanjilG_05356, TanjilG_07243, TanjilG_08853, TanjilG_31618, TanjilG_11157, TanjilG_26990, TanjilG_12355, TanjilG_24868, TanjilG_26305, TanjilG_10192, TanjilG_10239, TanjilG_19966, TanjilG_28592, TanjilG_13216
Mostly uncharacterized, incl. 30S ribosomal protein, and Ribosomal protein S11: TanjilG_26646, TanjilG_25120, TanjilG_05356, TanjilG_07243, TanjilG_08853, TanjilG_31618, TanjilG_11157, TanjilG_12355, TanjilG_26305, TanjilG_10239, TanjilG_19966, TanjilG_28592, TanjilG_13216
Mixed, incl. Extradiol aromatic ring-opening dioxygenase, DODA-type, and Cellulase activity: TanjilG_14367, TanjilG_16347, TanjilG_27654, TanjilG_16346, TanjilG_19994, TanjilG_19993, TanjilG_14546, TanjilG_08973, TanjilG_01446, TanjilG_07031, TanjilG_17225, TanjilG_32813, TanjilG_32814, TanjilG_07963
Cellulase activity, and Mannan endo-1,4-beta-mannosidase-like: TanjilG_16346, TanjilG_14546, TanjilG_01446, TanjilG_07031, TanjilG_32813, TanjilG_32814
Mixed, incl. Tetratricopeptide repeat, and Organellar large ribosomal subunit: TanjilG_25120, TanjilG_08853, TanjilG_11157, TanjilG_12355, TanjilG_26305
Mixed, incl. Glycosyl hydrolases family 35, and Expansin: TanjilG_30817, TanjilG_16853, TanjilG_15220, TanjilG_17067, TanjilG_17066, TanjilG_12351, TanjilG_25976, TanjilG_23538, TanjilG_03117, TanjilG_03307, TanjilG_27826
Glycosyl hydrolases family 35, and Glycoside hydrolase family 9, His active site: TanjilG_16853, TanjilG_15220, TanjilG_17067, TanjilG_17066, TanjilG_25976, TanjilG_23538
Mixed, incl. SOUL heme-binding protein, and MKRN-like: TanjilG_16582, TanjilG_05126, TanjilG_25155, TanjilG_12071, TanjilG_24252, TanjilG_02317, TanjilG_02316, TanjilG_28948, TanjilG_05765, TanjilG_27570, TanjilG_29804, TanjilG_29803, TanjilG_01314, TanjilG_27959, TanjilG_15980, TanjilG_28556, TanjilG_21283, TanjilG_28640, TanjilG_17765, TanjilG_17791, TanjilG_17788
Mixed, incl. SOUL heme-binding protein, and MKRN-like: TanjilG_16582, TanjilG_05126, TanjilG_24252, TanjilG_02317, TanjilG_02316, TanjilG_28948, TanjilG_27570, TanjilG_29804, TanjilG_29803, TanjilG_01314, TanjilG_27959, TanjilG_15980, TanjilG_28556, TanjilG_28640, TanjilG_17765, TanjilG_17788
Mixed, incl. Probable calcium-binding protein CML48/49/50, and Calcium-dependent cysteine-type endopeptidase activity: TanjilG_05126, TanjilG_24252, TanjilG_02316, TanjilG_29804, TanjilG_29803, TanjilG_01314, TanjilG_27959, TanjilG_28556, TanjilG_28640, TanjilG_17765, TanjilG_17788
Probable calcium-binding protein CML48/49/50, and Calcium-dependent cysteine-type endopeptidase activity: TanjilG_05126, TanjilG_01314, TanjilG_27959, TanjilG_28556, TanjilG_17765
Mixed, incl. Glycosphingolipid metabolism, and Glycoside hydrolase family 18, catalytic domain: TanjilG_23126, TanjilG_23920, TanjilG_16852, TanjilG_10787, TanjilG_21671, TanjilG_12109, TanjilG_06730, TanjilG_02391, TanjilG_27612, TanjilG_03719, TanjilG_11930, TanjilG_16365, TanjilG_12118, TanjilG_21705, TanjilG_12073, TanjilG_17048, TanjilG_19282, TanjilG_06960, TanjilG_18131, TanjilG_00127, TanjilG_00075, TanjilG_02298, TanjilG_22046, TanjilG_22118, TanjilG_09860, TanjilG_28946, TanjilG_17231, TanjilG_26199, TanjilG_26202, TanjilG_05735, TanjilG_30055, TanjilG_30186, TanjilG_08647, TanjilG_28824, TanjilG_03990, TanjilG_03991, TanjilG_03992, TanjilG_04027, TanjilG_03334, TanjilG_05981, TanjilG_05972, TanjilG_28236, TanjilG_01261, TanjilG_27938, TanjilG_31597, TanjilG_24808, TanjilG_32975, TanjilG_33054, TanjilG_04326, TanjilG_18946, TanjilG_18947, TanjilG_14504, TanjilG_18948, TanjilG_14509, TanjilG_22433
Mixed, incl. Other glycan degradation, and Glycoside hydrolase family 18, catalytic domain: TanjilG_23126, TanjilG_23920, TanjilG_10787, TanjilG_21671, TanjilG_06730, TanjilG_27612, TanjilG_03719, TanjilG_11930, TanjilG_12118, TanjilG_21705, TanjilG_12073, TanjilG_06960, TanjilG_18131, TanjilG_00127, TanjilG_00075, TanjilG_02298, TanjilG_22046, TanjilG_17231, TanjilG_26199, TanjilG_26202, TanjilG_05735, TanjilG_30055, TanjilG_30186, TanjilG_08647, TanjilG_28824, TanjilG_03991, TanjilG_04027, TanjilG_03334, TanjilG_05981, TanjilG_05972, TanjilG_28236, TanjilG_01261, TanjilG_27938, TanjilG_31597, TanjilG_24808, TanjilG_32975, TanjilG_04326, TanjilG_18946, TanjilG_18947, TanjilG_18948
Mixed, incl. CS/DS degradation, and Glyco_18: TanjilG_23126, TanjilG_23920, TanjilG_10787, TanjilG_06730, TanjilG_27612, TanjilG_03719, TanjilG_11930, TanjilG_21705, TanjilG_12073, TanjilG_02298, TanjilG_26199, TanjilG_26202, TanjilG_08647, TanjilG_28824, TanjilG_03991, TanjilG_05972, TanjilG_01261, TanjilG_27938
Glycosphingolipid biosynthesis - ganglio series, and Glyco_18: TanjilG_23126, TanjilG_10787, TanjilG_06730, TanjilG_03719, TanjilG_12073, TanjilG_02298, TanjilG_26199, TanjilG_08647, TanjilG_28824, TanjilG_05972, TanjilG_01261, TanjilG_27938
Glycosphingolipid biosynthesis - ganglio series, and Glyco_18: TanjilG_10787, TanjilG_12073, TanjilG_28824, TanjilG_05972, TanjilG_01261
Glycosyl transferase family 10, and Beta-acetyl hexosaminidase like: TanjilG_23126, TanjilG_06730, TanjilG_03719, TanjilG_02298, TanjilG_08647, TanjilG_27938
Mixed, incl. 30S ribosomal protein, and Enoyl-CoA hydratase/isomerase: TanjilG_26646, TanjilG_05356, TanjilG_07243, TanjilG_31618, TanjilG_10239, TanjilG_13216
Mixed, incl. Alpha galactosidase A, and Fucosidase activity: TanjilG_21671, TanjilG_18131, TanjilG_00075, TanjilG_22046, TanjilG_17231, TanjilG_05735, TanjilG_30055, TanjilG_30186, TanjilG_04027, TanjilG_03334, TanjilG_05981, TanjilG_28236, TanjilG_31597, TanjilG_24808, TanjilG_32975, TanjilG_04326, TanjilG_18946, TanjilG_18947, TanjilG_18948
Mixed, incl. Fucosidase activity, and Alpha galactosidase A: TanjilG_21671, TanjilG_00075, TanjilG_17231, TanjilG_30186, TanjilG_04027, TanjilG_03334, TanjilG_28236, TanjilG_24808, TanjilG_32975, TanjilG_18946, TanjilG_18947, TanjilG_18948
Fucosidase activity, and Alpha galactosidase A: TanjilG_21671, TanjilG_30186, TanjilG_04027, TanjilG_24808, TanjilG_18946, TanjilG_18948
Mixed, incl. Endo-1,3(4)-beta-glucanase, and Mannan endo-1,4-beta-mannosidase-like: TanjilG_12109, TanjilG_02391, TanjilG_16365, TanjilG_19282, TanjilG_22118, TanjilG_09860, TanjilG_28946, TanjilG_03990, TanjilG_03992, TanjilG_14504, TanjilG_14509, TanjilG_22433
Endo-1,3(4)-beta-glucanase, and Chitinase Cts1-like: TanjilG_12109, TanjilG_03990, TanjilG_03992, TanjilG_14504, TanjilG_14509, TanjilG_22433
Mixed, incl. Chitin metabolic process, and Thaumatin family: TanjilG_08767, TanjilG_28682, TanjilG_19323, TanjilG_12976, TanjilG_18767, TanjilG_11608, TanjilG_23121, TanjilG_13044, TanjilG_11945, TanjilG_14267, TanjilG_21964, TanjilG_17914, TanjilG_15288, TanjilG_24522, TanjilG_09017, TanjilG_02227, TanjilG_04808, TanjilG_25654, TanjilG_22094, TanjilG_27025, TanjilG_27047, TanjilG_28788, TanjilG_02684, TanjilG_20000, TanjilG_01297, TanjilG_04706, TanjilG_02833, TanjilG_04233, TanjilG_22401, TanjilG_31478, TanjilG_18421
Mixed, incl. Chitinase class I, and Thaumatin family: TanjilG_08767, TanjilG_28682, TanjilG_19323, TanjilG_12976, TanjilG_18767, TanjilG_11608, TanjilG_23121, TanjilG_13044, TanjilG_11945, TanjilG_14267, TanjilG_21964, TanjilG_17914, TanjilG_24522, TanjilG_09017, TanjilG_04808, TanjilG_22094, TanjilG_27025, TanjilG_27047, TanjilG_28788, TanjilG_02684, TanjilG_20000, TanjilG_04706, TanjilG_02833, TanjilG_22401, TanjilG_31478, TanjilG_18421
Mixed, incl. Chitinase class I, and CAP domain: TanjilG_28682, TanjilG_19323, TanjilG_18767, TanjilG_23121, TanjilG_13044, TanjilG_11945, TanjilG_17914, TanjilG_24522, TanjilG_09017, TanjilG_22094, TanjilG_27025, TanjilG_28788, TanjilG_02684, TanjilG_04706, TanjilG_02833, TanjilG_22401
Chitinase class I, and Chitin-binding: TanjilG_28682, TanjilG_18767, TanjilG_23121, TanjilG_11945, TanjilG_17914, TanjilG_24522, TanjilG_22094, TanjilG_27025, TanjilG_02684, TanjilG_04706, TanjilG_02833
Chitinase class I: TanjilG_18767, TanjilG_11945, TanjilG_17914, TanjilG_24522, TanjilG_27025, TanjilG_04706
Mixed, incl. Chitin-binding, and Glycoside hydrolase, family 19: TanjilG_28682, TanjilG_23121, TanjilG_22094, TanjilG_02684, TanjilG_02833
Thaumatin family, and CAP domain: TanjilG_08767, TanjilG_12976, TanjilG_14267, TanjilG_21964, TanjilG_04808, TanjilG_20000
Peptidase C26, gamma-glutamyl hydrolase, and CorA-like Mg2+ transporter protein: TanjilG_15288, TanjilG_02227, TanjilG_25654, TanjilG_01297, TanjilG_04233
Mostly uncharacterized, incl. Pseudouridine synthase, RsuA/RluB/E/F, conserved site, and Triose phosphate transport: TanjilG_07883, TanjilG_12128, TanjilG_14630, TanjilG_10141, TanjilG_19846, TanjilG_06234, TanjilG_15750, TanjilG_13989, TanjilG_19526, TanjilG_15280, TanjilG_17904, TanjilG_24130, TanjilG_27244, TanjilG_00004, TanjilG_27116, TanjilG_26257, TanjilG_00763, TanjilG_23442, TanjilG_02677, TanjilG_03428, TanjilG_31685, TanjilG_31790, TanjilG_21367, TanjilG_04321, TanjilG_32828, TanjilG_32829
Mixed, incl. Triose phosphate transport, and Elongation factor P, C-terminal: TanjilG_07883, TanjilG_12128, TanjilG_14630, TanjilG_19846, TanjilG_06234, TanjilG_15750, TanjilG_13989, TanjilG_19526, TanjilG_15280, TanjilG_17904, TanjilG_24130, TanjilG_27116, TanjilG_26257, TanjilG_31790, TanjilG_21367
